Path2Models BMID000000140230: Glutathione metabolism
Organism: Candida dubliniensis (strain CD36 / ATCC MYA-646 / CBS 7987 / NCPF 3949 / NRRL Y-17841)
22 reactions and 27 genes.
The model assigns no subsystems; reactions are grouped by the KEGG pathway of their KEGG reaction, so a group may be only a fragment of its pathway. Arrows are two-way because the pipeline did not curate directions.

- H(+) + 6-O-phosphono-D-glucono-1,5-lactone + NADPH ⇌ NADP(+) + beta-D-glucose 6-phosphate(2-) in the intracellular. D-glucose-6-phosphate:NADP+ 1-oxidoreductase (EC 1.1.1.49), encoded by ZWF1 [CD36_08460].
- CO(2) + D-ribulose 5-phosphate(2-) + NADPH ⇌ 6-phosphonatooxy-D-gluconate + NADP(+) in the intracellular. 6-phospho-D-gluconate:NADP+ 2-oxidoreductase (decarboxylating) (EC 1.1.1.-, 1.1.1.44), encoded by GND1 [CD36_12850].
- CO(2) + 2-oxoglutarate + NADPH ⇌ NADP(+) + isocitrate(3-) in the intracellular. Isocitrate:NADP+ oxidoreductase (decarboxylating) (EC 1.1.1.42), encoded by IDP1 [CD36_20310] or IDP2 [CD36_27320] or IDH1 [CD36_09070] or IDH2 [CD36_17850].
- H(+) + glutathione disulfide(2-) + NADPH ⇌ NADP(+) + 2 glutathione in the intracellular. glutathione:NADP+ oxidoreductase (EC 1.6.4.2, 1.8.1.7), encoded by GLR1 [CD36_50830].
- hydrogen peroxide + 2 glutathione ⇌ glutathione disulfide(2-) + 2 H2O in the intracellular. glutathione:hydrogen-peroxide oxidoreductase (EC 1.11.1.9), encoded by GPX3 [CD36_06850] or CD36_60860.
- H(+) + glutathione + ADP + phosphate ⇌ glycine + ATP + L-gamma-glutamyl-L-cysteinate(1-) in the intracellular. gamma-L-glutamyl-L-cysteine:glycine ligase (ADP-forming) (EC 6.3.2.3), encoded by GSH2 [CD36_33970].
- H(+) + L-gamma-glutamyl-L-cysteinate(1-) + ADP + phosphate ⇌ ATP + L-cysteine zwitterion + L-glutamate in the intracellular. L-glutamate:L-cysteine gamma-ligase (ADP-forming) (EC 6.3.2.2), encoded by GCS1 [CD36_07400].
- H2O + L-cysteinylglycine ⇌ glycine + L-cysteine zwitterion in the intracellular. L-cysteinylglycine dipeptidase (EC 3.4.11.1, 3.4.11.2, 3.4.11.23, 3.4.13.-, 3.4.13.18, 3.4.13.3), encoded by CD36_53970.
- H2O + R-S-Cysteinylglycine ⇌ S-alkyl-L-cysteine + glycine in the intracellular. R04951 (EC 3.4.11.1, 3.4.11.2, 3.4.11.23, 3.4.13.-), encoded by CD36_53970.
- H2O + R-S-Glutathione ⇌ H(+) + R-S-Cysteinylglycine + L-glutamate in the intracellular. (5-Glutamyl)-peptide:amino-acid 5-glutamyltransferase (EC 2.3.2.2), encoded by CIS2 [CD36_00480] or ECM38 [CD36_43390].
- H2O + glutathione ⇌ L-cysteinylglycine + L-glutamate in the intracellular. glutathione gamma-glutamylaminopeptidase (EC 2.3.2.2, 3.4.11.4, 3.4.19.13), encoded by CIS2 [CD36_00480] or ECM38 [CD36_43390].
- H(+) + an L-amino acid + glutathione ⇌ 5-L-glutamyl amino acid + L-cysteinylglycine in the intracellular. glutathione:L-amino-acid 5-glutamyltransferase (EC 2.3.2.2), encoded by CIS2 [CD36_00480] or ECM38 [CD36_43390].
- 2 H2O + ATP + 5-oxo-L-prolinate ⇌ H(+) + ADP + L-glutamate + phosphate in the intracellular. 5-oxo-L-proline amidohydrolase (ATP-hydrolysing) (EC 3.5.2.9), encoded by HYU1 [CD36_17760].
- hexyl group + R-S-Glutathione ⇌ glutathione + RX in the intracellular. RX:glutathione R-transferase (EC 2.5.1.18), encoded by URE2 [CD36_19280] or GST3 [CD36_31940] or GST2 [CD36_42860] or GTT13 [CD36_83590] or GTT12 [CD36_83610] or GTT11 [CD36_83710] or GTT1 [CD36_85600].
- H(+) + trypanothione disulfide(1+) + NADPH ⇌ trypanothione(1+) + NADP(+) in the intracellular. trypanathione:NADP+ oxidoreductase (EC 1.8.1.12), encoded by RNR21 [CD36_17780] or RNR1 [CD36_17930] or RNR3 [CD36_30920].
- H2O + 2'-deoxyribonucleoside diphosphate + trypanothione disulfide(1+) ⇌ trypanothione(1+) + ribonucleoside diphosphate in the intracellular. 2'-deoxyribonucleoside-diphosphate:trypanothione-disulfide 2'-oxidoreductase (EC 1.17.4.1), encoded by RNR21 [CD36_17780] or RNR1 [CD36_17930] or RNR3 [CD36_30920].
- H2O + trypanothione disulfide(1+) + a primary alcohol ⇌ trypanothione(1+) + alkyl hydroperoxide in the intracellular. trypanothione:hydroperoxide oxidoreductase (EC 1.11.1.15), encoded by RNR21 [CD36_17780] or RNR1 [CD36_17930] or RNR3 [CD36_30920].
- H2O + 2'-deoxyribonucleoside diphosphate + Tryparedoxin disulfide ⇌ ribonucleoside diphosphate + Tryparedoxin in the intracellular. 2'-deoxyribonucleoside-diphosphate:tryparedoxin-disulfide 2'-oxidoreductase (EC 1.17.4.1), encoded by RNR21 [CD36_17780] or RNR1 [CD36_17930] or RNR3 [CD36_30920].
- H(+) + L-ornithinium(1+) ⇌ putrescine + CO(2) in the intracellular. L-ornithine carboxy-lyase (putrescine-forming) (EC 4.1.1.17), encoded by SPE1 [CD36_00660].
- H(+) + spermidine(3+) + 5'-S-methyl-5'-thioadenosine ⇌ putrescine + S-adenosylmethioninaminium in the intracellular. S-adenosylmethioninamine:putrescine 3-aminopropyltransferase (EC 2.5.1.16), encoded by SPE3 [CD36_21250].
- H(+) + 5'-S-methyl-5'-thioadenosine + spermine(4+) ⇌ spermidine(3+) + S-adenosylmethioninaminium in the intracellular. S-adenosylmethioninamine:spermidine 3-aminopropyltransferase (EC 2.5.1.16, 2.5.1.22), encoded by SPE3 [CD36_21250].
- H(+) + 5'-S-methyl-5'-thioadenosine + aminopropylcadaverine ⇌ S-adenosylmethioninaminium + cadaverine in the intracellular. S-adenosylmethioninamine:cadaverine 3-aminopropyltransferase (EC 2.5.1.16), encoded by SPE3 [CD36_21250].

Genes: GND1, ZWF1, SPE3, SPE1, CIS2, ECM38, GPX3, CD36_60860, IDP1, IDP2, IDH1, IDH2, GSH2, GCS1, HYU1, URE2, GST3, GST2, GTT13, GTT12, GTT11, GTT1, GLR1, RNR21, RNR1, RNR3, CD36_53970